Organism: Micromonas commoda
Source: MapMan bin assignment (PLAZA 5.0)

Genes assigned to this bin (1):
- MCO10G349

MapMan bin: RNA processing > pre-mRNA splicing > U2-type-intron-specific major spliceosome > U2 small nuclear ribonucleoprotein particle (snRNP) > protein factor (U2A)
Identifier: 16.2.1.2.1
Parent bin: RNA processing > pre-mRNA splicing > U2-type-intron-specific major spliceosome > U2 small nuclear ribonucleoprotein particle (snRNP)
